Organism: Candidatus Tachikawaea gelatinosa. Proteins placed by automatic annotation (unreviewed entries).

Member: ribonucleoside-diphosphate reductase (EC 1.17.4.1). Genes: nrdA (TGUWTKB_6460, A0A090ASK3)
  a 2'-deoxyribonucleoside 5'-diphosphate + [thioredoxin]-disulfide + H2O = a ribonucleoside 5'-diphosphate + [thioredoxin]-dithiol [RHEA:23252]
Other members. Genes: nrdB (TGUWTKB_6450, A0A090AMN4)

Pathway: DNA replication (genetic information processing) in Candidatus Tachikawaea gelatinosa.
